Organism: Homo sapiens
Evidence: text mining, prediction, high-throughput screens or automatic expansion of pathway diagrams; not curated as such by hand

Text-mined or predicted regulation:
1. AR (Androgen receptor) regulates transcription of [this gene product] [HTRIdb, ReMap, DoRothEA confidence D; PMID 20610535]
2. Transcription factors without a cited paper, each regulates transcription of [this gene product]: AHR, ARNT, ASCL1, ATF3, BMAL1, CDX2, CEBPB, CEBPG, CLOCK, CREB1, ELF3, EOMES, FOSL2, FOXA2, FOXO1, GATA2, GATA6, GTF2B, HIF1A, HOXB13, IRF4, JUND, MAFF, MEF2A, NCOA1, NCOA2, NCOA3, NFE2L1, NFIC, NME2, NR1H2, NR3C1, NR5A2, ONECUT1, POU2F2, POU4F2, POU5F1, PPARG, PROX1, RUNX2, STAT3, TAL1, TCF7L2, TEAD1, TEAD4, TFAP4, XBP1, ZNF143 [ReMap, DoRothEA confidence D]; CEBPA, CTCF, E2F1, E2F4, EGR1, HNF4A, MITF, PRDM14, STAT1, TP53 [PAZAR, DoRothEA confidence D]; ESR1, FOS, FOXA1, FOXP1, GATA3, SOX2, TFAP2C [PAZAR, ReMap, DoRothEA confidence B]; ETS1 [ARACNe-GTEx, PAZAR, DoRothEA confidence D]; MAFG, MAFK [HOCOMOCO, ReMap, DoRothEA confidence C]; RFX1 [HOCOMOCO, JASPAR, ReMap, DoRothEA confidence C]; TCF4 [ARACNe-GTEx, ReMap, DoRothEA confidence C]

Target: CEP112
Identifier: Q8N8E3
Protein name: Centrosomal protein of 112 kDa